Organism: Domibacillus iocasae. Proteins placed by automatic annotation (unreviewed entries).

Sub-pathway: L-cysteine from L-serine
Step 1 of 2: serine O-acetyltransferase (EC 2.3.1.30). Genes: BA724_17090 (A0A1E7DSB0)
  L-serine + acetyl-CoA = O-acetyl-L-serine + CoA [RHEA:24560]
Step 2 of 2: cysteine synthase (EC 2.5.1.47). Genes: BA724_07385 (A0A1E7DM12), BA724_17170 (A0A1E7DS52)
  O-acetyl-L-serine + hydrogen sulfide = L-cysteine + acetate [RHEA:14829]

Pathway: L-cysteine biosynthesis (amino-acid biosynthesis) in Domibacillus iocasae.
